A KEGG organism pathway
Organism: Companilactobacillus ginsenosidimutans (Prokaryotes > Bacteria > Bacilli > Companilactobacillus)
Genes are placed on KEGG's reference pathway by orthology. The organism may not use every step.

Reaction sequence 1 (genes listed for only part of it)
1. 3-Phospho-D-glycerate => 3-Phosphonooxypyruvate. 3-Phospho-D-glycerate + NAD+ <=> 3-Phosphonooxypyruvate + NADH + H+ (R01513, EC 1.1.1.95). Catalysed by D-3-phosphoglycerate dehydrogenase / 2-oxoglutarate reductase: ABM34_06875.
2. 3-Phosphonooxypyruvate => O-Phospho-L-serine. O-Phospho-L-serine + 2-Oxoglutarate <=> 3-Phosphonooxypyruvate + L-Glutamate (R04173, EC 2.6.1.52). Catalysed by phosphoserine aminotransferase: ABM34_06880.
3. O-Phospho-L-serine => L-Serine. Reaction R00582. No gene is listed for this step.

Reaction sequence 2 (genes listed for only part of it)
1. D-Ribulose 5-phosphate + Formaldehyde => D-arabino-Hex-3-ulose 6-phosphate. Reaction R05338. No gene is listed for this step.
2. D-arabino-Hex-3-ulose 6-phosphate => D-Fructose 6-phosphate. Reaction R05339. No gene is listed for this step.
3. D-Fructose 6-phosphate => D-Fructose 1,6-bisphosphate. ATP + D-Fructose 6-phosphate <=> ADP + D-Fructose 1,6-bisphosphate (R00756, EC 2.7.1.11). Catalysed by 6-phosphofructokinase 1: ABM34_02370.
4. D-Fructose 1,6-bisphosphate <=> D-Glyceraldehyde 3-phosphate. D-Fructose 1,6-bisphosphate <=> Glycerone phosphate + D-Glyceraldehyde 3-phosphate (R01068, EC 4.1.2.13). Catalysed by fructose-bisphosphate aldolase, class II: ABM34_11615.

Further reactions
Glycine => L-Serine. 5,10-Methylenetetrahydrofolate + Glycine + H2O <=> Tetrahydrofolate + L-Serine (R00945, EC 2.1.2.1). Catalysed by glycine hydroxymethyltransferase: glyA (ABM34_01195).
2-Phospho-D-glycerate <=> Phosphoenolpyruvate. 2-Phospho-D-glycerate <=> Phosphoenolpyruvate + H2O (R00658, EC 4.2.1.11). Catalysed by enolase 1/2/3: eno (ABM34_12330).
Acetate <=> Acetyl phosphate. ATP + Acetate <=> ADP + Acetyl phosphate (R00315, EC 2.7.2.1). Catalysed by acetate kinase: ABM34_00625, ABM34_12495, ABM34_09370.
Acetyl phosphate <=> Acetyl-CoA. Acetyl-CoA + Orthophosphate <=> CoA + Acetyl phosphate (R00230, EC 2.3.1.8). Catalysed by phosphate acetyltransferase: eutD (ABM34_12390).
D-Fructose 1,6-bisphosphate => D-Fructose 6-phosphate. D-Fructose 1,6-bisphosphate + H2O <=> D-Fructose 6-phosphate + Orthophosphate (R00762, EC 3.1.3.11). Catalysed by fructose-1,6-bisphosphatase III: ABM34_10695.
L-Serine => 5,10-Methylenetetrahydromethanopterin. L-Serine + 5,6,7,8-Tetrahydromethanopterin <=> 5,10-Methylenetetrahydromethanopterin + Glycine + H2O (R09099, EC 2.1.2.1). Catalysed by glycine hydroxymethyltransferase: glyA.
2-Phospho-D-glycerate <=> 3-Phospho-D-glycerate (R01518, EC 5.4.2.11). Catalysed by 2,3-bisphosphoglycerate-dependent phosphoglycerate mutase: ABM34_05175, gpmA (ABM34_06560).
Pyruvate => Phosphoenolpyruvate. ATP + Pyruvate + H2O <=> AMP + Phosphoenolpyruvate + Orthophosphate (R00199, EC 2.7.9.2). Catalysed by pyruvate, water dikinase: ABM34_06550.

Name of this pathway: Methane metabolism - Companilactobacillus ginsenosidimutans
KEGG pathway lgn00680
Class: Metabolism > Energy metabolism
